Pyridoxal phosphate biosynthesis in Fermentimonas caenicola

Genome GCA_000953535.1 (Bacteroidota); 5 of 8 orthologous groups present.

- PdxB, 4-phosphoerythronate dehydrogenase (COG1052; EC 1.1.1.290): ING2E5B_1203 (CEA15955.1, 318 aa)
- dxs, Deoxyxylulose-5-phosphate synthase (COG1154; EC 2.2.1.7): ING2E5B_1127 (CEA15879.1, 645 aa)
- pdxA, 4-hydroxy-L-threonine phosphate dehydrogenase PdxA (COG1995; EC 1.1.1.262): ING2E5B_0732 (CEA15499.1, 363 aa)
- pdxJ, Pyridoxine 5'-phosphate synthase PdxJ (COG0854; EC 2.6.99.2): ING2E5B_1574 (CEA16322.1, 243 aa)
- pdxH, Pyridoxine/pyridoxamine 5'-phosphate oxidase (COG0259; EC 1.4.3.5): ING2E5B_0433 (CEA15201.1, 212 aa)
Not found in this genome: pdxK (COG2240), SNZ1 (COG0214), SNZ2 (COG0311)
